Organism: Dioscorea dumetorum
Source: MapMan bin assignment (PLAZA 5.0)

Genes assigned to this bin (2):
- DDU467G0015
- DDU550G0523

MapMan bin: Protein biosynthesis > translation initiation > Pre-Initiation Complex (PIC) module > eIF2 Met-tRNA binding factor activity > eIF2-GDP recycling complex (eIF2B) > component eIF2B-alpha
Identifier: 17.4.1.2.3.1
Parent bin: Protein biosynthesis > translation initiation > Pre-Initiation Complex (PIC) module > eIF2 Met-tRNA binding factor activity > eIF2-GDP recycling complex (eIF2B)
